Tricarboxylic acid cycle in Castellaniella defragrans 65Phen

Class: Carbohydrate metabolism. Proteins placed by automatic annotation (unreviewed entries).

Sub-pathway: isocitrate from oxaloacetate
Step 1 of 2: citrate synthase (unknown stereospecificity) (EC 2.3.3.16); citrate (Si)-synthase (EC 2.3.3.1). Genes: BN940_13111 (W8X4V2)
  oxaloacetate + acetyl-CoA + H2O = citrate + CoA + H(+) [RHEA:16845]
Step 1 of 2: citrate synthase (unknown stereospecificity) (EC 2.3.3.16); citrate (Si)-synthase (EC 2.3.3.1); 2-methylcitrate synthase (EC 2.3.3.5). Genes: BN940_13156 (W8X5D3)
  oxaloacetate + acetyl-CoA + H2O = citrate + CoA + H(+) [RHEA:16845]
  propanoyl-CoA + oxaloacetate + H2O = (2S,3S)-2-methylcitrate + CoA + H(+) [RHEA:23780]
Step 2 of 2: aconitate hydratase (EC 4.2.1.3). Genes: BN940_02626 (W8X252)
  citrate = D-threo-isocitrate [RHEA:10336]
Step 2 of 2: aconitate hydratase (EC 4.2.1.3); 2-methylisocitrate dehydratase (EC 4.2.1.99). Genes: BN940_13176 (W8X9M5)
  citrate = D-threo-isocitrate [RHEA:10336]
  (2S,3R)-3-hydroxybutane-1,2,3-tricarboxylate = 2-methyl-cis-aconitate + H2O [RHEA:17941]

Sub-pathway: succinate from succinyl-CoA (ligase route)
Step 1 of 1: succinate--CoA ligase (ADP-forming) (EC 6.2.1.5); succinate--CoA ligase (GDP-forming) (EC 6.2.1.4). Genes: sucD (BN940_09516, W8WX79), sucC (BN940_09511, W8X3S0)
  succinate + ATP + CoA = succinyl-CoA + ADP + phosphate [RHEA:17661]
  GTP + succinate + CoA = succinyl-CoA + GDP + phosphate [RHEA:22120]

Sub-pathway: fumarate from succinate (eukaryal route)
Step 1 of 1: succinate dehydrogenase (EC 1.3.5.1). Genes: BN940_13126 (W8X9M3)
  a quinone + succinate = fumarate + a quinol [RHEA:40523]

Sub-pathway: (S)-malate from fumarate
Step 1 of 1: fumarate hydratase (EC 4.2.1.2). Genes: fumC (BN940_10326, W8X9B3)
  (S)-malate = fumarate + H2O [RHEA:12460]

Not placed at a step:
Other members. Genes: BN940_00741 (W8WSX0), BN940_13131 (W8X5D0)
